One subsystem of Gut microbiome atlas model msp_1982, a genome-scale metabolic model of unclassified Bacteroides (metagenomic species pangenome msp_1982): 3 reactions.
The model file names no subsystems; reactions are grouped by the subsystem or pathway that their identifiers have in BiGG, VMH, KEGG or MetaCyc, so a group may be only a fragment of its pathway.

- L-methylmalonyl-CoA <-> Succinyl-CoA in the cytosol. (R)-2-Methyl-3-oxopropanoyl-CoA CoA-carbonylmutase (EC 5.4.99.2), no gene assigned.
- ATP + Propionyl-CoA + H2CO3 -> ADP + Phosphate + H+ + D-methylmalonyl-CoA in the cytosol. Propanoyl-CoA:carbon-dioxide ligase (ADP-forming) (EC 6.4.1.3), no gene assigned.
- L-methylmalonyl-CoA <-> D-methylmalonyl-CoA in the cytosol. (R)-2-Methyl-3-oxopropanoyl-CoA 2-epimerase (EC 5.1.99.1), no gene assigned.

Subsystem: Valine, leucine and isoleucine degradation